A KEGG organism pathway
Organism: Tuber melanosporum (Eukaryotes > Fungi > Ascomycetes > Pezizomycetes)
Derived from the reference map by orthology, which does not show that the pathway is active here.

[Reaction sequence 1]
(1) Acetyl-CoA + Oxaloacetate <=> Citrate. Citrate + CoA <=> Acetyl-CoA + H2O + Oxaloacetate (R00351, EC 2.3.3.1, 2.3.3.5). Catalysed by citrate synthase: GSTUM_00002237001, GSTUM_00006485001, GSTUM_00004657001.
(2) Citrate <=> Isocitrate. Citrate <=> cis-Aconitate + H2O (R01325, EC 4.2.1.3). Catalysed by aconitate hydratase: GSTUM_00006278001. Then: Isocitrate <=> cis-Aconitate + H2O (R01900, EC 4.2.1.3). Catalysed by aconitate hydratase: GSTUM_00006278001. Alternatively: Citrate <=> Isocitrate (R01324, EC 4.2.1.3). Catalysed by aconitate hydratase: GSTUM_00006278001.
(3) Isocitrate => 2-Oxoglutarate. Isocitrate + NADP+ <=> Oxalosuccinate + NADPH + H+ (R01899, EC 1.1.1.42). Catalysed by isocitrate dehydrogenase: GSTUM_00011853001. Then: Oxalosuccinate <=> 2-Oxoglutarate + CO2 (R00268, EC 1.1.1.42). Catalysed by isocitrate dehydrogenase: GSTUM_00011853001. Alternatively: Isocitrate + NADP+ <=> 2-Oxoglutarate + CO2 + NADPH + H+ (R00267, EC 1.1.1.42). Catalysed by isocitrate dehydrogenase: GSTUM_00011853001. Alternatively: Isocitrate + NAD+ <=> 2-Oxoglutarate + CO2 + NADH + H+ (R00709, EC 1.1.1.41). Catalysed by isocitrate dehydrogenase (NAD+): GSTUM_00004106001, GSTUM_00009134001.
(4) 2-Oxoglutarate + Enzyme N6-(lipoyl)lysine => [Dihydrolipoyllysine-residue succinyltransferase] S-succinyldihydrolipoyllysine. 2-Oxoglutarate + Thiamin diphosphate <=> 3-Carboxy-1-hydroxypropyl-ThPP + CO2 (R00621, EC 1.2.4.2). Catalysed by 2-oxoglutarate dehydrogenase E1 component: GSTUM_00000661001. Then: 3-Carboxy-1-hydroxypropyl-ThPP + Enzyme N6-(lipoyl)lysine <=> [Dihydrolipoyllysine-residue succinyltransferase] S-succinyldihydrolipoyllysine + Thiamin diphosphate (R03316, EC 1.2.4.2). Catalysed by 2-oxoglutarate dehydrogenase E1 component: GSTUM_00000661001. Alternatively: 2-Oxoglutarate + Enzyme N6-(lipoyl)lysine <=> [Dihydrolipoyllysine-residue succinyltransferase] S-succinyldihydrolipoyllysine + CO2 (R01700, EC 1.2.4.2). Catalysed by 2-oxoglutarate dehydrogenase E1 component: GSTUM_00000661001.
(5) [Dihydrolipoyllysine-residue succinyltransferase] S-succinyldihydrolipoyllysine <=> Succinyl-CoA + Enzyme N6-(dihydrolipoyl)lysine. Succinyl-CoA + Enzyme N6-(dihydrolipoyl)lysine <=> CoA + [Dihydrolipoyllysine-residue succinyltransferase] S-succinyldihydrolipoyllysine (R02570, EC 2.3.1.61). Catalysed by 2-oxoglutarate dehydrogenase E2 component (dihydrolipoamide succinyltransferase): GSTUM_00000274001.
(6) Enzyme N6-(dihydrolipoyl)lysine <=> Enzyme N6-(lipoyl)lysine. Enzyme N6-(dihydrolipoyl)lysine + NAD+ <=> Enzyme N6-(lipoyl)lysine + NADH + H+ (R07618, EC 1.8.1.4). Catalysed by dihydrolipoyl dehydrogenase: GSTUM_00007439001.
(7) Succinyl-CoA <=> Succinate. GTP + Succinate + CoA <=> GDP + Orthophosphate + Succinyl-CoA (R00432, EC 6.2.1.4). Catalysed by succinyl-CoA synthetase alpha subunit: GSTUM_00008015001; succinyl-CoA synthetase beta subunit: GSTUM_00004464001. Alternatively: ITP + Succinate + CoA <=> IDP + Orthophosphate + Succinyl-CoA (R00727, EC 6.2.1.4). Catalysed by succinyl-CoA synthetase alpha subunit: GSTUM_00008015001; succinyl-CoA synthetase beta subunit: GSTUM_00004464001.
(8) Succinate <=> Fumarate. Quinone + Succinate <=> Hydroquinone + Fumarate (R02164, EC 1.3.5.1). Catalysed by succinate dehydrogenase (ubiquinone) flavoprotein subunit: GSTUM_00009772001; succinate dehydrogenase (ubiquinone) iron-sulfur subunit: GSTUM_00002676001; succinate dehydrogenase (ubiquinone) cytochrome b560 subunit: GSTUM_00002127001, GSTUM_00003372001; succinate dehydrogenase (ubiquinone) membrane anchor subunit: GSTUM_00001949001.
(9) Fumarate <=> (S)-Malate. (S)-Malate <=> Fumarate + H2O (R01082, EC 4.2.1.2). Catalysed by fumarate hydratase, class II: GSTUM_00007742001.
(10) (S)-Malate <=> Oxaloacetate. (S)-Malate + NAD+ <=> Oxaloacetate + NADH + H+ (R00342, EC 1.1.1.37). Catalysed by malate dehydrogenase: GSTUM_00001731001, GSTUM_00005180001.

[Reaction sequence 2]
(1) Pyruvate + Thiamin diphosphate => 2-(alpha-Hydroxyethyl)thiamine diphosphate. Pyruvate + Thiamin diphosphate <=> 2-(alpha-Hydroxyethyl)thiamine diphosphate + CO2 (R00014, EC 1.2.4.1). Catalysed by pyruvate dehydrogenase E1 component subunit alpha: GSTUM_00002455001; pyruvate dehydrogenase E1 component subunit beta: GSTUM_00007537001.
(2) 2-(alpha-Hydroxyethyl)thiamine diphosphate + Enzyme N6-(lipoyl)lysine <=> [Dihydrolipoyllysine-residue acetyltransferase] S-acetyldihydrolipoyllysine + Thiamin diphosphate (R03270, EC 1.2.4.1). Catalysed by pyruvate dehydrogenase E1 component subunit alpha: GSTUM_00002455001; pyruvate dehydrogenase E1 component subunit beta: GSTUM_00007537001.
(3) [Dihydrolipoyllysine-residue acetyltransferase] S-acetyldihydrolipoyllysine <=> Acetyl-CoA + Enzyme N6-(dihydrolipoyl)lysine. Acetyl-CoA + Enzyme N6-(dihydrolipoyl)lysine <=> CoA + [Dihydrolipoyllysine-residue acetyltransferase] S-acetyldihydrolipoyllysine (R02569, EC 2.3.1.12). Catalysed by pyruvate dehydrogenase E2 component (dihydrolipoyllysine-residue acetyltransferase): GSTUM_00001753001.
* Alternative to steps 1-3: Pyruvate => Acetyl-CoA. Pyruvate + CoA + NAD+ <=> Acetyl-CoA + CO2 + NADH + H+ (R00209, EC 1.2.1.104). Catalysed by pyruvate dehydrogenase E1 component subunit alpha: GSTUM_00002455001; pyruvate dehydrogenase E1 component subunit beta: GSTUM_00007537001; dihydrolipoyl dehydrogenase: GSTUM_00007439001; pyruvate dehydrogenase E2 component (dihydrolipoyllysine-residue acetyltransferase): GSTUM_00001753001.
(4) Enzyme N6-(dihydrolipoyl)lysine <=> Enzyme N6-(lipoyl)lysine. Reaction R07618 (GSTUM_00007439001), as in step 6 of reaction sequence 1.

[Further reactions]
* Acetyl-CoA + Oxaloacetate <=> Citrate. ATP + Citrate + CoA <=> ADP + Orthophosphate + Acetyl-CoA + Oxaloacetate (R00352, EC 2.3.3.8). Catalysed by ATP citrate (pro-S)-lyase: GSTUM_00005662001, GSTUM_00005664001.
* Oxaloacetate => Phosphoenolpyruvate. ATP + Oxaloacetate <=> ADP + Phosphoenolpyruvate + CO2 (R00341, EC 4.1.1.49). Catalysed by phosphoenolpyruvate carboxykinase (ATP): GSTUM_00006989001.

The pathway described above: Citrate cycle (TCA cycle) - Tuber melanosporum
KEGG pathway tml00020
Class: Metabolism > Carbohydrate metabolism

[Modules complete in this genome]
* Citrate cycle, first carbon oxidation, oxaloacetate => 2-oxoglutarate (M00010)
* Citrate cycle, second carbon oxidation, 2-oxoglutarate => oxaloacetate (M00011)
* Gluconeogenesis, oxaloacetate => fructose-6P (M00003)
* Citrate cycle (TCA cycle, Krebs cycle) (M00009)
* Pyruvate oxidation, pyruvate => acetyl-CoA (M00307)
